Tricarboxylic acid cycle in Paucilactobacillus oligofermentans DSM 15707 = LMG 22743

Class: Carbohydrate metabolism. Proteins placed by automatic annotation (unreviewed entries).

Sub-pathway: (S)-malate from fumarate
Step 1 of 1: fumarate hydratase (EC 4.2.1.2). Genes: fumC (FC70_GL001491, A0A0R1RHI9), fumC (FC70_GL001544, A0A0R1RN22)
  (S)-malate = fumarate + H2O [RHEA:12460]
